A KEGG organism pathway
Organism: Zonotrichia leucophrys gambelii (white-crowned sparrow) (Eukaryotes > Animals > Birds > Passeriformes)
Projected from a reference pathway through KEGG orthologs, so not all of it need apply to this organism.
Only part of this genome's gene assignments is listed here.

[Interactions and regulation (reference wiring, genes placed by orthology)]
  Ultra-long-chain omega-hydroxy fatty acid binds 135444406 [DSG2]/135444407 [DSG4].

[Genes]
  SPTLC3 (135445035): serine palmitoyltransferase [K00654; EC 2.3.1.50]
  SPTLC2 (135448316): serine palmitoyltransferase [K00654; EC 2.3.1.50]
  SPTLC1 (135459764): serine palmitoyltransferase [K00654; EC 2.3.1.50]
  UGCG (135459954): ceramide glucosyltransferase [K00720; EC 2.4.1.80]
  FURIN (135452353): furin [K01349; EC 3.4.21.75]
  CAPN11 (135445800): calpain-1 [K01367; EC 3.4.22.52]
  CAPN1 (135460334): calpain-1 [K01367; EC 3.4.22.52]
  HAL (135457198): histidine ammonia-lyase [K01745; EC 4.3.1.3]
  135461003: serine\/threonine-protein phosphatase 2A 65 kDa regulatory subunit A alpha isoform-like [K03456]
  PPP2R2C (135447042): protein phosphatase 2, regulatory subunit B, gamma isoform X1 [K04354]
  PPP2R2D (135449441): serine\/threonine-protein phosphatase 2A 55 kDa regulatory subunit B delta isoform isoform X1 [K04354]
  PPP2R2B (135453516): serine\/threonine-protein phosphatase 2A 55 kDa regulatory subunit B beta isoform isoform X1 [K04354]
  PPP2R2A (135456879): serine\/threonine-protein phosphatase 2A 55 kDa regulatory subunit B alpha isoform isoform X1 [K04354]
  PPP2CB (135446897): serine\/threonine-protein phosphatase 2A catalytic subunit beta isoform [K04382; EC 3.1.3.16]
  PPP2CA (135453707): serine\/threonine-protein phosphatase 2A catalytic subunit alpha isoform [K04382; EC 3.1.3.16]
  KDSR (135444167): 3-dehydrosphinganine reductase [K04708; EC 1.1.1.102]
  135456214: transglutaminase 3 [K05620; EC 2.3.2.13]
  ABCA12 (135450350): ATP-binding cassette, subfamily A (ABC1), member 12 [K05646]
  135441842: claudin [K06087]
  135441928: claudin [K06087]
  135443609: claudin [K06087]
  CLDN12 (135443719): claudin [K06087]
  CLDN20 (135445568): claudin [K06087]
  CLDN22 (135447291): claudin [K06087]
  CLDN23 (135447332): claudin [K06087]
  CLDN10 (135447638): claudin [K06087]
  CLDN2 (135447709): claudin [K06087]
  CLDN34 (135450006): claudin [K06087]
  135451412: claudin [K06087]
  CLDN11 (135451768): claudin [K06087]
  CLDN18 (135451798): claudin [K06087]
  CLDN16 (135451812): claudin [K06087]
  CLDN1 (135451837): claudin [K06087]
  CLDN5 (135454659): claudin [K06087]
  135455737: claudin [K06087]
  CLDN3 (135455746): claudin [K06087]
  135455861: claudin [K06087]
  135456674: claudin [K06087]
  CLDN19 (135456695): claudin [K06087]
  135457499: claudin [K06087]
  CLDN14 (135459972): claudin [K06087]
  OCLN (135458959): occludin [K06088]
  COL4A2 (135445856): collagen type IV alpha [K06237]
  COL4A1 (135445862): collagen type IV alpha [K06237]
  COL4A6 (135447986): collagen type IV alpha [K06237]
  COL4A5 (135447987): collagen type IV alpha [K06237]
  COL4A4 (135451432): collagen type IV alpha [K06237]
  COL4A3 (135451433): collagen type IV alpha [K06237]
  LAMA3 (135444391): laminin, alpha 3/5 [K06240]
  LAMA5 (135456335): laminin, alpha 3/5 [K06240]
  LAMB3 (135457957): laminin, beta 3 [K06244]
  LAMC2 (135450786): laminin, gamma 2 [K06246]
  ITGA6 (135450156): integrin alpha 6 [K06485]
  ITGB4 (135455277): integrin beta 4 [K06525]
  135444406: desmoglein 2 [K07597]
  135444407: desmoglein 4 [K07599]
  COL17A1 (135449428): collagen type XVII alpha [K07603]
  135458664: keratin, type I cytoskeletal 19 [K07604]
  135458668: keratin, type I cytoskeletal 17-like [K07604]
  ST14 (135457459): suppressor of tumorigenicity protein 14 [K08670; EC 3.4.21.109]
  135441653: soluble epoxide hydrolase / lipid-phosphate phosphatase [K08726; EC 3.3.2.10, 3.1.3.76]
  EPHX2 (135445122): soluble epoxide hydrolase / lipid-phosphate phosphatase [K08726; EC 3.3.2.10, 3.1.3.76]
  SLC27A4 (135455059): solute carrier family 27 (fatty acid transporter), member 1/4 [K08745; EC 6.2.1.-]
  SLC27A1 (135460890): solute carrier family 27 (fatty acid transporter), member 1/4 [K08745; EC 6.2.1.-]
  JUP (135458601): junction plakoglobin [K10056]
  ELOVL1 (135450849): elongation of very long chain fatty acids protein 1 [K10247; EC 2.3.1.199]
  135442219: elongation of very long chain fatty acids protein 4 [K10249; EC 2.3.1.199]
  ELOVL4 (135445261): elongation of very long chain fatty acids protein 4 [K10249; EC 2.3.1.199]
  DSP (135444115): desmoplakin [K10381]
  DST (135445298): dystonin [K10382]
  EVPL (135455458): envoplakin [K10383]
  PPL (135454165): periplakin [K10386]
  PLEC (135442964): plectin [K10388]
  PPP2R3B (135446986): serine\/threonine-protein phosphatase 2A regulatory subunit B'' subunit beta isoform X1 [K11583]
  PPP2R3C (135448230): serine\/threonine-protein phosphatase 2A regulatory subunit B'' subunit gamma isoform X1 [K11583]
  PPP2R3A (135451547): serine\/threonine-protein phosphatase 2A regulatory subunit B'' subunit alpha isoform X1 [K11583]
  PPP2R5A (135445900): serine\/threonine-protein phosphatase 2A 56 kDa regulatory subunit alpha isoform [K11584]
  PPP2R5D (135446091): serine\/threonine-protein phosphatase 2A 56 kDa regulatory subunit delta isoform isoform X1 [K11584]
  PPP2R5E (135448021): serine\/threonine-protein phosphatase 2A 56 kDa regulatory subunit epsilon isoform [K11584]
  PPP2R5C (135448131): serine\/threonine-protein phosphatase 2A 56 kDa regulatory subunit gamma isoform isoform X1 [K11584]
  PKP2 (135460816): plakophilin 2 [K12642]
  ABHD5 (135443891): abhydrolase domain-containing protein 5 [K13699; EC 2.3.1.51]
  COL7A1 (135453088): collagen type VII alpha [K16628]
  GBA2 (135459566): non-lysosomal glucosylceramidase [K17108; EC 3.2.1.45]
  S100A10 (135457754): protein S100-A10 [K17274]
  135460400: hydroperoxide isomerase ALOXE3-like [K18684; EC 4.2.1.152, 5.4.4.7]
  135460928: polyunsaturated fatty acid lipoxygenase ALOX8-like [K18684; EC 4.2.1.152, 5.4.4.7]
  135457570: protein S100-A7 [K21126]
  S100A11 (135457817): protein S100-A11/13 [K23765]
  S100A13 (135457826): protein S100-A11/13 [K23765]
  S100A16 (135457869): protein S100-A16 [K23768]
  CERS3 (135452174): very-long-chain ceramide synthase / ultra-long-chain ceramide synthase [K24622; EC 2.3.1.297, 2.3.1.298]
  KAZN (135456561): kazrin [K28344]
  PKP3 (135448932): plakophilin 3 [K28841]

Name of this pathway: Cornified envelope formation - Zonotrichia leucophrys gambelii (white-crowned sparrow)
KEGG pathway zle04382
Class: Organismal Systems > Development and regeneration
